Isopentenyl diphosphate biosynthesis via mevalonate pathway in Thermococcus radiotolerans

Class: Isoprenoid biosynthesis. Proteins placed by automatic annotation (unreviewed entries).

Sub-pathway: isopentenyl diphosphate from (R)-mevalonate
Step 1 of 3: mevalonate kinase (EC 2.7.1.36). Genes: mvk (A3L10_05190, A0A2Z2N9Q7)
  (R)-mevalonate + ATP = (R)-5-phosphomevalonate + ADP + H(+) [RHEA:17065]
